One subsystem of EMBL GEMs Elizabethkingia anophelis NUHP1, a genome-scale metabolic model of Elizabethkingia anophelis NUHP1: 6 reactions and 4 genes.
The model file names no subsystems; reactions are grouped by the subsystem or pathway that their identifiers have in BiGG, VMH, KEGG or MetaCyc, so a group may be only a fragment of its pathway.

reaction | equation | compartment | EC | gene rule | PMID
Acyl Carrier Protein Synthase | CoA + H2O => 2 H+ + Pantetheine 4'-phosphate + Adenosine 3',5'-bisphosphate | cytosol | 3.6.1.- | WP_021346499.1 | -
Oxygen Independent coproporphyrinogen-III oxidase | 2 S-Adenosyl-L-methionine + Coproporphyrinogen III + 2 NADPH + 2 Ferredoxin (oxidized form 4:2) => 2 CO2 + 2 5'-Deoxyadenosine + 2 H+ + 2 L-Methionine + 2 NADP+ + Protoporphyrinogen IX + 2 Ferredoxin (reduced form 4:2) | cytosol | - | WP_080667758.1 | -
Hydroxymethylpyrimidine kinase (CTP) | 4-Amino-5-hydroxymethyl-2-methylpyrimidine + CTP => 4-Amino-2-methyl-5-phosphomethylpyrimidine + CDP + H+ | cytosol | - | WP_024565217.1 | -
Hydroxymethylpyrimidine kinase (UTP) | 4-Amino-5-hydroxymethyl-2-methylpyrimidine + UTP => 4-Amino-2-methyl-5-phosphomethylpyrimidine + H+ + UDP | cytosol | - | WP_024565217.1 | -
Hydroxymethylpyrimidine kinase (GTP) | 4-Amino-5-hydroxymethyl-2-methylpyrimidine + GTP => 4-Amino-2-methyl-5-phosphomethylpyrimidine + GDP + H+ | cytosol | - | WP_024565217.1 | -
Phosphopantothenate-cysteine ligase | D-4'-Phosphopantothenate + CTP + L-Cysteine => N-((R)-4-Phosphopantothenoyl)-L-cysteine + CDP + H+ + Phosphate | cytosol | 6.3.2.5 | WP_024563933.1 | -

Subsystem: Vitamins and Cofactor Biosynthesis